One subsystem of KBase model GCF_000014905.1, a genome-scale metabolic model of Candidatus Solibacter usitatus Ellin6076: 58 reactions and 76 genes.
The model file names no subsystems; reactions are grouped by the subsystem or pathway that their identifiers have in BiGG, VMH, KEGG or MetaCyc, so a group may be only a fragment of its pathway.

1. guanosine-3',5'-bis(diphosphate) 3'-diphosphohydrolase, EC 3.1.7.2
   H2O + Guanosine 3',5'-bis(diphosphate) → PPi + GDP  (cytosol)
   Genes: ACID_RS06530

2. ATP:AMP phosphotransferase, EC 2.7.4.3
   ATP + AMP + H+ ⇌ 2 ADP  (cytosol)
   Genes: ACID_RS25965 and ACID_RS32945

3. 1-(5-Phospho-D-ribosyl)-5-amino-4-imidazolecarboxylate carboxy-lyase, EC 4.1.1.21
   H+ + 5'-Phosphoribosyl-4-carboxy-5-aminoimidazole → CO2 + AIR  (cytosol)
   Genes: (ACID_RS25700 and ACID_RS25695) or ACID_RS25700 or ACID_RS25695

4. 2-(Formamido)-N1-(5-phosphoribosyl)acetamidine cyclo-ligase (ADP-forming), EC 6.3.3.1
   ATP + 5'-Phosphoribosylformylglycinamidine ⇌ ADP + Phosphate + H+ + AIR  (cytosol)
   Genes: ACID_RS34310 and ACID_RS28550

5. 2'-Deoxyguanosine 5'-monophosphate phosphohydrolase, EC 3.1.3.5
   H2O + dGMP → Phosphate + Deoxyguanosine  (cytosol)
   Genes: ACID_RS06575 and ACID_RS13450

6. Deoxyguanosine:orthophosphate ribosyltransferase, EC 2.4.2.1, 2.4.2.4
   Phosphate + Deoxyguanosine ⇌ Guanine + deoxyribose-1-phosphate  (cytosol)
   Genes: ACID_RS26650

7. guanosine:phosphate alpha-D-ribosyltransferase, EC 2.4.2.1, 2.4.2.15
   Phosphate + Guanosine ⇌ Guanine + Ribose 1-phosphate  (cytosol)
   Genes: ACID_RS26650

8. GMP:diphosphate 5-phospho-alpha-D-ribosyltransferase, EC 2.4.2.22, 2.4.2.7, 2.4.2.8
   PRPP + Guanine → PPi + H+ + GMP  (cytosol)
   Genes: ACID_RS28855 and ACID_RS00650 and ACID_RS40740

9. Guanosine 5'-monophosphate phosphohydrolase, EC 3.1.3.5
   H2O + GMP → Phosphate + Guanosine  (cytosol)
   Genes: ACID_RS06575 and ACID_RS13450

10. Guanosine ribohydrolase, EC 3.2.2.1, 3.2.2.8
   H2O + Guanosine ⇌ D-Ribose + Guanine  (cytosol)
   Genes: ACID_RS33035 and ACID_RS13455 and ACID_RS06820

11. Adenosine ribohydrolase, EC 3.2.2.1, 3.2.2.7, 3.2.2.8
   H2O + Adenosine ⇌ D-Ribose + Adenine  (cytosol)
   Genes: ACID_RS33035 and ACID_RS13455 and ACID_RS06820

12. Xanthosine ribohydrolase, EC 3.2.2.1, 3.2.2.8
   H2O + Xanthosine ⇌ D-Ribose + XAN  (cytosol)
   Genes: ACID_RS33035 and ACID_RS13455 and ACID_RS06820

13. Inosine ribohydrolase, EC 3.2.2.1, 3.2.2.2, 3.2.2.8
   H2O + Inosine ⇌ D-Ribose + HYXN  (cytosol)
   Genes: ACID_RS33035 and ACID_RS13455 and ACID_RS06820

14. IMP:diphosphate phospho-D-ribosyltransferase, EC 2.4.2.8
   PRPP + HYXN → PPi + H+ + IMP  (cytosol)
   Genes: ACID_RS28855 and ACID_RS40740 and ACID_RS00650

15. IMP:L-aspartate ligase (GDP-forming), EC 6.3.4.4
   GTP + L-Aspartate + IMP → Phosphate + GDP + 2 H+ + Adenylosuccinate  (cytosol)
   Genes: ACID_RS10330 and ACID_RS32040

16. N6-(1,2-dicarboxyethyl)AMP AMP-lyase (fumarate-forming), EC 4.3.2.2
   Adenylosuccinate ⇌ AMP + Fumarate  (cytosol)
   Genes: ACID_RS12460

17. 1-(5'-Phosphoribosyl)-5-amino-4-(N-succinocarboxamide)-imidazole AMP-lyase, EC 4.3.2.2
   SAICAR ⇌ H+ + Fumarate + AICAR  (cytosol)
   Genes: ACID_RS12460

18. 10-Formyltetrahydrofolate:5'-phosphoribosyl-5-amino-4-imidazolecarboxamide formyltransferase, EC 2.1.2.3
   10-Formyltetrahydrofolate + AICAR ⇌ Tetrahydrofolate + FAICAR  (cytosol)
   Genes: ACID_RS32835

19. 10-Formyltetrahydrofolate:5'-phosphoribosylglycinamide formyltransferase, EC 2.1.2.2
   10-Formyltetrahydrofolate + GAR ⇌ H+ + Tetrahydrofolate + N-Formyl-GAR  (cytosol)
   Genes: ACID_RS10215 and ACID_RS34315

20. 5'-Phosphoribosylformylglycinamide:L-glutamine amido-ligase (ADP-forming), EC 6.3.5.3
   H2O + ATP + L-Glutamine + N-Formyl-GAR → ADP + Phosphate + L-Glutamate + H+ + 5'-Phosphoribosylformylglycinamidine  (cytosol)
   Genes: ACID_RS30275 and ACID_RS30280 and ACID_RS37310

21. IMP 1,2-hydrolase (decyclizing), EC 2.1.2.3, 3.5.4.10
   H2O + IMP ⇌ FAICAR  (cytosol)
   Genes: ACID_RS32835

22. Inosine 5'-monophosphate phosphohydrolase, EC 3.1.3.5, 3.1.3.99
   H2O + IMP → Phosphate + Inosine  (cytosol)
   Genes: ACID_RS06575 and ACID_RS13450

23. inosine:phosphate alpha-D-ribosyltransferase, EC 2.4.2.1, 2.4.2.15
   Phosphate + Inosine ⇌ HYXN + Ribose 1-phosphate  (cytosol)
   Genes: ACID_RS26650

24. hypoxanthine:NAD+ oxidoreductase, EC 1.17.1.4
   H2O + NAD + HYXN ⇌ NADH + H+ + XAN  (cytosol)
   Genes: (ACID_RS18655 and ACID_RS12365) or (ACID_RS01820 and ACID_RS14970) or ACID_RS01815 or ACID_RS01815

25. xanthine:NAD+ oxidoreductase, EC 1.1.1.204, 1.17.1.4
   H2O + NAD + XAN → NADH + H+ + Urate  (cytosol)
   Genes: (ACID_RS18655 and ACID_RS12365) or (ACID_RS01820 and ACID_RS14970 and ACID_RS01815)

26. Urate:oxygen oxidoreductase, EC 1.7.3.3
   H2O + O2 + Urate ⇌ H2O2 + 5-Hydroxyisourate  (cytosol)
   Genes: ACID_RS01835

27. XMP:pyrophosphate phosphoribosyltransferase, EC 2.4.2.22, 2.4.2.8
   PRPP + XAN → PPi + H+ + XMP  (cytosol)
   Genes: ACID_RS28855 and ACID_RS00650 and ACID_RS40740

28. Xanthosine 5'-phosphate phosphohydrolase, EC 3.1.3.5
   H2O + XMP → Phosphate + Xanthosine  (cytosol)
   Genes: ACID_RS06575 and ACID_RS13450

29. Xanthosine:orthophosphate ribosyltransferase, EC 2.4.2.-, 2.4.2.1
   Phosphate + Xanthosine ⇌ XAN + Ribose 1-phosphate  (cytosol)
   Genes: ACID_RS26650

30. Adenosine:phosphate alpha-D-ribosyltransferase, EC 2.4.2.1
   Phosphate + Adenosine ⇌ Adenine + Ribose 1-phosphate  (cytosol)
   Genes: ACID_RS26650

31. AMP:diphosphate phospho-D-ribosyltransferase, EC 2.4.2.7, 2.4.2.8
   PRPP + Adenine → PPi + AMP + H+  (cytosol)
   Genes: ACID_RS36255

32. Deoxyadenosine:orthophosphate ribosyltransferase, EC 2.4.2.1
   Phosphate + Deoxyadenosine ⇌ Adenine + deoxyribose-1-phosphate  (cytosol)
   Genes: ACID_RS26650

33. Deoxyinosine:orthophosphate ribosyltransferase, EC 2.4.2.1, 2.4.2.4
   Phosphate + Deoxyinosine ⇌ HYXN + deoxyribose-1-phosphate  (cytosol)
   Genes: ACID_RS26650

34. IMP:NAD+ oxidoreductase, EC 1.1.1.205
   H2O + NAD + IMP ⇌ NADH + H+ + XMP  (cytosol)
   Genes: ACID_RS34150

35. Xanthosine-5'-phosphate:ammonia ligase (AMP-forming), EC 6.3.4.1, 6.3.5.2
   ATP + NH3 + XMP → PPi + AMP + 3 H+ + GMP  (cytosol)

36. ATP:GMP phosphotransferase, EC 2.7.4.8
   ATP + H+ + GMP ⇌ ADP + GDP  (cytosol)
   Genes: ACID_RS12030

37. Guanine aminohydrolase, EC 3.5.4.3
   H2O + H+ + Guanine → NH3 + XAN  (cytosol)
   Genes: ACID_RS01825

38. rxn04457
   5-Hydroxy-2-oxo-4-ureido-2,5-dihydro-1H-imidazole-5-carboxylate → CO2 + (R)-Allantoin  (cytosol)

39. 5-phosphoribosylamine:diphosphate phospho-alpha-D-ribosyltransferase (glutamate-amidating), EC 2.4.2.14
   H2O + L-Glutamine + PRPP → PPi + L-Glutamate + H+ + 5-Phosphoribosylamine  (cytosol)
   Genes: ACID_RS30285

40. 5-Phospho-D-ribosylamine:glycine ligase (ADP-forming), EC 6.3.4.13
   ATP + Glycine + 5-Phosphoribosylamine → ADP + Phosphate + H+ + GAR  (cytosol)
   Genes: ACID_RS00080

41. ATP:GDP phosphotransferase, EC 2.7.4.6
   ATP + GDP ⇌ ADP + GTP  (cytosol)
   Genes: ACID_RS17265

42. Adenosine 5'-monophosphate phosphohydrolase, EC 3.1.3.5
   H2O + AMP → Phosphate + Adenosine  (cytosol)
   Genes: ACID_RS06575 and ACID_RS13450

43. Adenosine aminohydrolase, EC 3.5.4.4
   H2O + H+ + Adenosine → NH3 + Inosine  (cytosol)
   Genes: ACID_RS37460

44. ATP:(d)GMP phosphotransferase, EC 2.7.4.12, 2.7.4.8
   ATP + H+ + dGMP ⇌ ADP + dGDP  (cytosol)
   Genes: ACID_RS12030

45. ATP:dGDP phosphotransferase, EC 2.7.4.6
   ATP + dGDP ⇌ ADP + dGTP  (cytosol)
   Genes: ACID_RS17265

46. 1-(5-Phosphoribosyl)-5-amino-4-carboxyimidazole:L-aspartate ligase (ADP-forming), EC 6.3.2.6
   ATP + L-Aspartate + 5'-Phosphoribosyl-4-carboxy-5-aminoimidazole → ADP + Phosphate + H+ + SAICAR  (cytosol)
   Genes: ACID_RS26735

47. ATP:IDP phosphotransferase, EC 2.7.4.6
   ATP + IDP ⇌ ADP + ITP  (cytosol)
   Genes: ACID_RS17265

48. ADPribose ribophosphohydrolase, EC 3.6.1.-, 3.6.1.13, 3.6.1.21
   H2O + ADPribose → AMP + 2 H+ + ribose-5-phosphate  (cytosol)
   Genes: ACID_RS04285

49. ATP:sulfate adenylyltransferase, EC 2.7.7.4
   ATP + Sulfate ⇌ PPi + APS  (cytosol)
   Genes: ACID_RS33255 or ACID_RS33260

50. ATP:adenylylsulfate 3'-phosphotransferase, EC 2.7.1.25
   ATP + APS ⇌ ADP + 3-phosphoadenylylsulfate + H+  (cytosol)
   Genes: ACID_RS33260 and ACID_RS40580

51. ATP:GTP 3'-diphosphotransferase, EC 2.7.6.5
   ATP + GTP ⇌ AMP + 2 H+ + Guanosine 5'-triphosphate,3'-diphosphate  (cytosol)
   Genes: ACID_RS06530

52. ATP diphosphate-lyase (cyclizing; 3',5'-cyclic-AMP-forming), EC 4.6.1.1
   ATP → PPi + H+ + cAMP  (cytosol)
   Genes: (ACID_RS17345 and ACID_RS17840 and ACID_RS10795 and ACID_RS15225 and ACID_RS18865 and ACID_RS31045 and ACID_RS06620 and ACID_RS42150 and ACID_RS35130 and ACID_RS04465 and ACID_RS22545 and ACID_RS13130 and ACID_RS42950 and ACID_RS27175 and ACID_RS26920 and ACID_RS41595 and ACID_RS15785 and ACID_RS41310 and ACID_RS07220 and ACID_RS35100 and ACID_RS25665 and ACID_RS30195 and ACID_RS15300 and ACID_RS43160 and ACID_RS16485 and ACID_RS15935 and ACID_RS01005 and ACID_RS15270 and ACID_RS10220 and ACID_RS18995 and ACID_RS09345 and ACID_RS29335) or (ACID_RS17345 and ACID_RS17840 and ACID_RS18865 and ACID_RS10795 and ACID_RS15225 and ACID_RS31045 and ACID_RS06620 and ACID_RS42150 and ACID_RS35130 and ACID_RS04465 and ACID_RS22545 and ACID_RS13130 and ACID_RS42950 and ACID_RS27175 and ACID_RS26920 and ACID_RS15785 and ACID_RS41310 and ACID_RS35100 and ACID_RS25665 and ACID_RS07220 and ACID_RS30195 and ACID_RS15300 and ACID_RS16485 and ACID_RS43160 and ACID_RS15935 and ACID_RS01005 and ACID_RS09345 and ACID_RS15270 and ACID_RS10220 and ACID_RS18995 and ACID_RS41595 and ACID_RS29335)

53. ATP:dAMP phosphotransferase, EC 2.7.4.11, 2.7.4.3
   ATP + H+ + dAMP ⇌ ADP + dADP  (cytosol)
   Genes: ACID_RS25965 and ACID_RS32945

54. ATP:dADP phosphotransferase, EC 2.7.4.6
   ATP + dADP ⇌ ADP + dATP  (cytosol)
   Genes: ACID_RS17265

55. 2'-Deoxyadenosine 5'-monophosphate phosphohydrolase, EC 3.1.3.5
   H2O + dAMP → Phosphate + Deoxyadenosine  (cytosol)
   Genes: ACID_RS06575 and ACID_RS13450

56. Deoxyadenosine aminohydrolase, EC 3.5.4.4
   H2O + H+ + Deoxyadenosine → NH3 + Deoxyinosine  (cytosol)
   Genes: ACID_RS37460

57. 2'-Deoxyadenosine 5'-triphosphate:oxydized-thioredoxin 2'-oxidoreductase, EC 1.17.4.2
   ATP + trdrd → H2O + dATP + trdox  (cytosol)

58. 2'-Deoxyguanosine 5'-triphosphate:oxydized-thioredoxin 2'-oxidoreductase, EC 1.17.4.2
   GTP + trdrd → H2O + dGTP + trdox  (cytosol)

Genes: ACID_RS28855, ACID_RS40740, ACID_RS00650, ACID_RS26650, ACID_RS12460, ACID_RS18655, ACID_RS12365, ACID_RS01820, ACID_RS14970, ACID_RS01815, ACID_RS01835, ACID_RS33260, ACID_RS40580, ACID_RS06530, ACID_RS25965, ACID_RS32945, ACID_RS06575, ACID_RS13450, ACID_RS25700, ACID_RS25695, ACID_RS33035, ACID_RS13455, ACID_RS06820, ACID_RS36255, ACID_RS30285, ACID_RS17265, ACID_RS10330, ACID_RS32040, ACID_RS12030, ACID_RS26735, ACID_RS32835, ACID_RS04285, ACID_RS00080, ACID_RS33255, ACID_RS17345, ACID_RS17840, ACID_RS10795, ACID_RS15225, ACID_RS18865, ACID_RS31045, ACID_RS06620, ACID_RS42150, ACID_RS35130, ACID_RS04465, ACID_RS22545, ACID_RS13130, ACID_RS42950, ACID_RS27175, ACID_RS26920, ACID_RS41595, ACID_RS15785, ACID_RS41310, ACID_RS07220, ACID_RS35100, ACID_RS25665, ACID_RS30195, ACID_RS15300, ACID_RS43160, ACID_RS16485, ACID_RS15935, ACID_RS01005, ACID_RS15270, ACID_RS10220, ACID_RS18995, ACID_RS09345, ACID_RS29335, ACID_RS34310, ACID_RS28550, ACID_RS34150, ACID_RS30275, ACID_RS30280, ACID_RS37310, ACID_RS01825, ACID_RS10215, ACID_RS34315, ACID_RS37460

Subsystem: Purine metabolism